A KEGG organism pathway
Organism: Chryseobacterium oranimense (Prokaryotes > Bacteria > Bacteroidota > Chryseobacterium)
The steps and any description are KEGG's general ones. This genome's genes are matched to them by orthology.

Reaction sequence 1:
1) Acetyl-CoA + Oxaloacetate <=> Citrate. Citrate + CoA <=> Acetyl-CoA + H2O + Oxaloacetate (R00351, EC 2.3.3.1). Catalysed by citrate synthase: N0B40_13275.
2) Citrate <=> Isocitrate. Citrate <=> cis-Aconitate + H2O (R01325, EC 4.2.1.3). Catalysed by aconitate hydratase 2 / 2-methylisocitrate dehydratase: N0B40_17295; aconitate hydratase A / 2-methylisocitrate dehydratase: N0B40_17290. Then: Isocitrate <=> cis-Aconitate + H2O (R01900, EC 4.2.1.3). Catalysed by aconitate hydratase 2 / 2-methylisocitrate dehydratase: N0B40_17295; aconitate hydratase A / 2-methylisocitrate dehydratase: N0B40_17290. Alternatively: Citrate <=> Isocitrate (R01324, EC 4.2.1.3). Catalysed by aconitate hydratase 2 / 2-methylisocitrate dehydratase: N0B40_17295; aconitate hydratase A / 2-methylisocitrate dehydratase: N0B40_17290.
3) Isocitrate => 2-Oxoglutarate. Isocitrate + NADP+ <=> Oxalosuccinate + NADPH + H+ (R01899, EC 1.1.1.42). Catalysed by isocitrate dehydrogenase: N0B40_03780. Then: Oxalosuccinate <=> 2-Oxoglutarate + CO2 (R00268, EC 1.1.1.42). Catalysed by isocitrate dehydrogenase: N0B40_03780. Alternatively: Isocitrate + NADP+ <=> 2-Oxoglutarate + CO2 + NADPH + H+ (R00267, EC 1.1.1.42). Catalysed by isocitrate dehydrogenase: N0B40_03780.
4) 2-Oxoglutarate + Enzyme N6-(lipoyl)lysine => [Dihydrolipoyllysine-residue succinyltransferase] S-succinyldihydrolipoyllysine. 2-Oxoglutarate + Thiamin diphosphate <=> 3-Carboxy-1-hydroxypropyl-ThPP + CO2 (R00621, EC 1.2.4.2). Catalysed by 2-oxoglutarate dehydrogenase E1 component: N0B40_04965. Then: 3-Carboxy-1-hydroxypropyl-ThPP + Enzyme N6-(lipoyl)lysine <=> [Dihydrolipoyllysine-residue succinyltransferase] S-succinyldihydrolipoyllysine + Thiamin diphosphate (R03316, EC 1.2.4.2). Catalysed by 2-oxoglutarate dehydrogenase E1 component: N0B40_04965. Alternatively: 2-Oxoglutarate + Enzyme N6-(lipoyl)lysine <=> [Dihydrolipoyllysine-residue succinyltransferase] S-succinyldihydrolipoyllysine + CO2 (R01700, EC 1.2.4.2). Catalysed by 2-oxoglutarate dehydrogenase E1 component: N0B40_04965.
5) [Dihydrolipoyllysine-residue succinyltransferase] S-succinyldihydrolipoyllysine <=> Succinyl-CoA + Enzyme N6-(dihydrolipoyl)lysine. Succinyl-CoA + Enzyme N6-(dihydrolipoyl)lysine <=> CoA + [Dihydrolipoyllysine-residue succinyltransferase] S-succinyldihydrolipoyllysine (R02570, EC 2.3.1.61). Catalysed by 2-oxoglutarate dehydrogenase E2 component (dihydrolipoamide succinyltransferase): odhB (N0B40_04970), N0B40_05055.
6) Enzyme N6-(dihydrolipoyl)lysine <=> Enzyme N6-(lipoyl)lysine. Enzyme N6-(dihydrolipoyl)lysine + NAD+ <=> Enzyme N6-(lipoyl)lysine + NADH + H+ (R07618, EC 1.8.1.4). Catalysed by dihydrolipoyl dehydrogenase: lpdA (N0B40_02705), lpdA (N0B40_04715).
7) Succinyl-CoA <=> Succinate. ATP + Succinate + CoA <=> ADP + Orthophosphate + Succinyl-CoA (R00405, EC 6.2.1.5). Catalysed by succinyl-CoA synthetase alpha subunit: sucD (N0B40_00755); succinyl-CoA synthetase beta subunit: sucC (N0B40_19355).
8) Succinate <=> Fumarate. Quinone + Succinate <=> Hydroquinone + Fumarate (R02164, EC 1.3.5.1). Catalysed by succinate dehydrogenase flavoprotein subunit: N0B40_01020, N0B40_18355; succinate dehydrogenase iron-sulfur subunit: N0B40_01015, N0B40_18360; succinate dehydrogenase cytochrome b subunit: N0B40_01025, N0B40_18350.
9) Fumarate <=> (S)-Malate. (S)-Malate <=> Fumarate + H2O (R01082, EC 4.2.1.2). Catalysed by fumarate hydratase, class I: N0B40_16885; fumarate hydratase, class II: fumC (N0B40_16880).
10) (S)-Malate => Oxaloacetate. (S)-Malate + NAD+ <=> Oxaloacetate + NADH + H+ (R00342, EC 1.1.1.37). Catalysed by malate dehydrogenase: N0B40_01055. Alternatively: (S)-Malate + Quinone <=> Oxaloacetate + Hydroquinone (R00361, EC 1.1.5.4). Catalysed by malate dehydrogenase (quinone): mqo (N0B40_11625).

Reaction sequence 2:
1) Pyruvate + Thiamin diphosphate => 2-(alpha-Hydroxyethyl)thiamine diphosphate. Pyruvate + Thiamin diphosphate <=> 2-(alpha-Hydroxyethyl)thiamine diphosphate + CO2 (R00014, EC 1.2.4.1). Catalysed by pyruvate dehydrogenase E1 component subunit alpha: pdhA (N0B40_07015); pyruvate dehydrogenase E1 component subunit beta: N0B40_00040.
2) 2-(alpha-Hydroxyethyl)thiamine diphosphate + Enzyme N6-(lipoyl)lysine <=> [Dihydrolipoyllysine-residue acetyltransferase] S-acetyldihydrolipoyllysine + Thiamin diphosphate (R03270, EC 1.2.4.1). Catalysed by pyruvate dehydrogenase E1 component subunit alpha: pdhA; pyruvate dehydrogenase E1 component subunit beta: N0B40_00040.
3) [Dihydrolipoyllysine-residue acetyltransferase] S-acetyldihydrolipoyllysine <=> Acetyl-CoA + Enzyme N6-(dihydrolipoyl)lysine. Acetyl-CoA + Enzyme N6-(dihydrolipoyl)lysine <=> CoA + [Dihydrolipoyllysine-residue acetyltransferase] S-acetyldihydrolipoyllysine (R02569, EC 2.3.1.12). Catalysed by pyruvate dehydrogenase E2 component (dihydrolipoyllysine-residue acetyltransferase): N0B40_07010.
- Alternative to steps 1-3: Pyruvate => Acetyl-CoA. Pyruvate + CoA + NAD+ <=> Acetyl-CoA + CO2 + NADH + H+ (R00209, EC 1.2.1.104). Catalysed by pyruvate dehydrogenase E1 component subunit alpha: pdhA; pyruvate dehydrogenase E1 component subunit beta: N0B40_00040; dihydrolipoyl dehydrogenase: lpdA; pyruvate dehydrogenase E2 component (dihydrolipoyllysine-residue acetyltransferase): N0B40_07010.
4) Enzyme N6-(dihydrolipoyl)lysine <=> Enzyme N6-(lipoyl)lysine. Reaction R07618 (lpdA), as in step 6 of reaction sequence 1.

Further reactions:
- Oxaloacetate => Phosphoenolpyruvate. ATP + Oxaloacetate <=> ADP + Phosphoenolpyruvate + CO2 (R00341, EC 4.1.1.49). Catalysed by phosphoenolpyruvate carboxykinase (ATP): pckA (N0B40_13870).

This pathway is Citrate cycle (TCA cycle) - Chryseobacterium oranimense.
KEGG pathway cora00020
Class: Metabolism > Carbohydrate metabolism

Modules complete in this genome:
- Citrate cycle, first carbon oxidation, oxaloacetate => 2-oxoglutarate (M00010)
- Citrate cycle, second carbon oxidation, 2-oxoglutarate => oxaloacetate (M00011)
- Gluconeogenesis, oxaloacetate => fructose-6P (M00003)
- Citrate cycle (TCA cycle, Krebs cycle) (M00009)
- Pyruvate oxidation, pyruvate => acetyl-CoA (M00307)
